Folate biosynthesis in Candidatus Methylopumilus planktonicus
Subsystem of KBase model GCF_000981505.1, a genome-scale metabolic model of Candidatus Methylopumilus planktonicus. It holds 15 reactions and 8 genes.
The model file names no subsystems; reactions are grouped by the subsystem or pathway that their identifiers have in BiGG, VMH, KEGG or MetaCyc, so a group may be only a fragment of its pathway.

reaction | equation | compartment | EC | gene rule | PMID
rxn01313_c0: 5,6,7,8-tetrahydrobiopterin:NAD+ oxidoreductase | NADH + H+ + Dihydrobiopterin <=> NAD + Tetrahydrobiopterin | cytosol | 1.5.1.34, 1.6.99.7 | BN1208_RS04740 | -
rxn01314_c0: 5,6,7,8-tetrahydrobiopterin:NADP+ oxidoreductase | NADPH + H+ + Dihydrobiopterin <=> NADP + Tetrahydrobiopterin | cytosol | 1.5.1.34 | BN1208_RS04740 | -
rxn01257_c0: chorismate:L-glutamine aminotransferase | L-Glutamine + Chorismate <=> L-Glutamate + ADC | cytosol | 2.6.1.85 | BN1208_RS06540 or BN1208_RS06540 or BN1208_RS04220 | -
rxn01603_c0: 7,8-dihydropteroate:L-glutamate ligase (ADP-forming) | ATP + L-Glutamate + Dihydropteroate => ADP + Phosphate + H+ + Dihydrofolate | cytosol | 6.3.2.12, 6.3.2.17 | BN1208_RS03525 | -
rxn00689_c0: Tetrahydrofolate:L-glutamate gamma-ligase (ADP-forming) | ATP + L-Glutamate + Tetrahydrofolate => ADP + Phosphate + H+ + THF-L-glutamate | cytosol | 6.3.2.17 | BN1208_RS03525 | -
rxn03841_c0: 4-amino-4-deoxychorismate pyruvate-lyase | ADC => Pyruvate + H+ + ABEE | cytosol | 4.1.3.38 | BN1208_RS03935 | -
rxn02201_c0: 2-amino-4-hydroxy-6-hydroxymethyl-7,8-dihydropteridine-diphosphate:4-aminobenzoate 2-amino-4-hydroxydihydropteridine-6-methenyltransferase | ABEE + 2-Amino-4-hydroxy-6-hydroxymethyl-7-8-dihydropteridinediphosphate => PPi + H+ + Dihydropteroate | cytosol | 2.5.1.15 | BN1208_RS05190 | -
rxn02200_c0: 2-amino-4-hydroxy-6-hydroxymethyl-7,8-dihydropteridine:4-aminobenzoate 2-amino-4-hydroxydihydropteridine-6-methenyltransferase | ABEE + 6-hydroxymethyl dihydropterin <=> H2O + Dihydropteroate | cytosol | 2.5.1.15 | BN1208_RS05190 | -
rxn00302_c0: GTP 8,9-hydrolase | H2O + GTP => Formamidopyrimidine nucleoside triphosphate | cytosol | 3.5.4.16 | BN1208_RS01860 | -
rxn03419_c0: formamidopyrimidine nucleoside triphosphate amidohydrolase | H2O + Formamidopyrimidine nucleoside triphosphate <=> Formate + H+ + 2,5-Diaminopyrimidine nucleoside triphosphate | cytosol | 3.5.4.16 | BN1208_RS01860 | -
rxn03421_c0: 2,5-Diaminopyrimidine nucleoside triphosphate mutase | 2,5-Diaminopyrimidine nucleoside triphosphate <=> 2,5-Diamino-6-(5'-triphosphoryl-3',4'-trihydroxy-2'-oxopentyl)- amino-4-oxopyrimidine | cytosol | 3.5.4.16 | BN1208_RS01860 | -
rxn03174_c0: 2-Amino-4-hydroxy-6-(erythro-1,2,3-trihydroxypropyl) dihydropteridine triphosphate hydrolase | 2,5-Diamino-6-(5'-triphosphoryl-3',4'-trihydroxy-2'-oxopentyl)- amino-4-oxopyrimidine => H2O + 7,8-Dihydroneopterin 3'-triphosphate | cytosol | 3.5.4.16 | BN1208_RS01860 | -
rxn03167_c0: 2-Amino-4-hydroxy-6-(erythro-1,2,3-trihydroxypropyl) dihydropteridine triphosphate phosphohydrolase (alkaline optimum) | 3 H2O + 7,8-Dihydroneopterin 3'-triphosphate => 3 Phosphate + 3 H+ + Dihydroneopterin | cytosol | 3.1.3.1 | - | -
rxn02504_c0: 2-amino-4-hydroxy-6-(D-erythro-1,2,3-trihydroxypropyl)-7,8-dihydropteridine glycolaldehyde-lyase | Dihydroneopterin => Glycolaldehyde + 6-hydroxymethyl dihydropterin | cytosol | 4.1.2.25 | - | -
rxn02503_c0: ATP:2-amino-4-hydroxy-6-hydroxymethyl-7,8-dihydropteridine 6'-pyrophosphotransferase | ATP + 6-hydroxymethyl dihydropterin <=> AMP + H+ + 2-Amino-4-hydroxy-6-hydroxymethyl-7-8-dihydropteridinediphosphate | cytosol | 2.7.6.3 | BN1208_RS05570 | -

Genes: BN1208_RS05190, BN1208_RS01860, BN1208_RS05570, BN1208_RS04740, BN1208_RS03935, BN1208_RS06540, BN1208_RS04220, BN1208_RS03525